MapMan bin: RNA biosynthesis > RNA polymerase II-dependent transcription > transcription initiation > TFIIh basal transcription factor complex
Species: Eucalyptus grandis
Database: MapMan bin assignment (PLAZA 5.0)
Identifier: 15.3.3.5
Parent bin: RNA biosynthesis > RNA polymerase II-dependent transcription > transcription initiation
Child terms with annotated genes: RNA biosynthesis > RNA polymerase II-dependent transcription > transcription initiation > TFIIh basal transcription factor complex > core module (8); RNA biosynthesis > RNA polymerase II-dependent transcription > transcription initiation > TFIIh basal transcription factor complex > CAK kinase module (5)

RNA biosynthesis > RNA polymerase II-dependent transcription > transcription initiation > TFIIh basal transcription factor complex > core module (8):
Eucgr.E03323 LOC104421682 LOC104422047 LOC104426669 LOC104443736 LOC104443830 LOC104445290 LOC104453007

RNA biosynthesis > RNA polymerase II-dependent transcription > transcription initiation > TFIIh basal transcription factor complex > CAK kinase module (5):
LOC104429702, LOC104432304, Eucgr.L01546, Eucgr.B01941, LOC104425813
